Protoporphyrin-IX biosynthesis in Robinsoniella peoriensis

Class: Porphyrin-containing compound metabolism. Proteins placed by automatic annotation (unreviewed entries).

Sub-pathway: 5-aminolevulinate from L-glutamyl-tRNA(Glu)
Step 1 of 2: glutamyl-tRNA reductase (EC 1.2.1.70). Genes: hemA (DSM106044_05001, A0A4U8Q0J0)
  (S)-4-amino-5-oxopentanoate + tRNA(Glu) + NADP(+) = L-glutamyl-tRNA(Glu) + NADPH + H(+) [RHEA:12344]
Step 2 of 2: glutamate-1-semialdehyde 2,1-aminomutase (EC 5.4.3.8). Genes: hemL (DSM106044_04997, A0A4U8Q0M7)
  (S)-4-amino-5-oxopentanoate = 5-aminolevulinate [RHEA:14265]

Sub-pathway: coproporphyrinogen-III from 5-aminolevulinate
Step 1 of 4: porphobilinogen synthase (EC 4.2.1.24). Genes: hemB (DSM106044_04998, A0A4U8Q0H6)
  2 5-aminolevulinate = porphobilinogen + 2 H2O + H(+) [RHEA:24064]
